DTDP-L-rhamnose biosynthesis in Rhodomicrobium vannielii ATCC 17100

Class: Carbohydrate biosynthesis. Proteins placed by automatic annotation (unreviewed entries).

Member: dTDP-4-dehydrorhamnose 3,5-epimerase (EC 5.1.3.13). Genes: Rvan_3092 (E3I0X2), Rvan_0845 (E3I1A8)
  dTDP-4-dehydro-6-deoxy-alpha-D-glucose = dTDP-4-dehydro-beta-L-rhamnose [RHEA:16969]
Member: dTDP-4-dehydrorhamnose reductase (EC 1.1.1.133). Genes: Rvan_3090 (E3I0X0)
  dTDP-beta-L-rhamnose + NADP(+) = dTDP-4-dehydro-beta-L-rhamnose + NADPH + H(+) [RHEA:21796]
